# RNA > regulation of transcription > bZIP transcription factor family

Organism: Eucalyptus grandis
Source: MapMan bin assignment (MapMan 3, Phytozome 201)

Genes assigned to this bin (59):
- EUGRSUZ_D00737
- EUGRSUZ_G02751
- EUGRSUZ_K00810
- EUGRSUZ_K01822
- EUGRSUZ_L01789
- EUGRSUZ_L02193
- EUGRSUZ_L02536
- LOC104415815 (transcription factor TGA4)
- LOC104416357 (ABSCISIC ACID-INSENSITIVE 5-like protein 3)
- LOC104417652 (light-inducible protein CPRF2)
- LOC104418851 (bZIP transcription factor 11)
- LOC104418944 (basic leucine zipper 19)
- LOC104419468 (basic leucine zipper 43)
- LOC104419702 (bZIP transcription factor 11)
- LOC104420989 (transcription factor RF2b)
- LOC104421158 (basic leucine zipper 2)
- LOC104421181 (ABSCISIC ACID-INSENSITIVE 5-like protein 2)
- LOC104421301 (transcription factor TGA9)
- LOC104421417 (ABSCISIC ACID-INSENSITIVE 5-like protein 2)
- LOC104422060 (basic leucine zipper 43)
- LOC104424974 (basic leucine zipper 34)
- LOC104425372 (transcription factor TGA2.3)
- LOC104425657 (transmembrane protein 131)
- LOC104426820 (bZIP transcription factor 53)
- LOC104427386 (light-inducible protein CPRF2)
- LOC104427770 (basic leucine zipper 43)
- LOC104430797 (probable transcription factor PosF21)
- LOC104432591 (transcription factor HY5-like)
- LOC104433981 (transcription factor TGA9)
- LOC104435578 (probable transcription factor PosF21)
- LOC104437684 (transcription factor HY5)
- LOC104438070 (protein ABSCISIC ACID-INSENSITIVE 5)
- LOC104438364 (basic leucine zipper 9)
- LOC104443387 (common plant regulatory factor 1)
- LOC104443497 (bZIP transcription factor 16)
- LOC104443564 (ABSCISIC ACID-INSENSITIVE 5-like protein 2)
- LOC104443818 (bZIP transcription factor 17)
- LOC104444073 (transcription factor TGA2.3)
- LOC104448787 (bZIP transcription factor 11)
- LOC104448967 (bZIP transcription factor 50)
- LOC104448994 (bZIP transcription factor 44)
- LOC104449607 (transcription factor VIP1)
- LOC104450095 (protein DOG1-like 3)
- LOC104450356 (bZIP transcription factor 60)
- LOC104450455 (transcription factor TGA1)
- LOC104451818 (uncharacterized LOC104451818)
- LOC104452067 (basic leucine zipper 6)
- LOC104452612 (hypothetical protein)
- LOC104452736 (bZIP transcription factor 12)
- LOC104453319 (bZIP transcription factor 44)
- LOC104453810 (transcription factor TGA2.3)
- LOC104454529 (transcription factor TGA2)
- LOC104454578 (basic leucine zipper 23)
- LOC104456692 (bZIP transcription factor 53)
- LOC104456861 (G-box-binding factor 1)
- XM_030634608.1
- XM_030643151.1
- XM_030646320.1
- XM_030655028.1

Identifier: 27.3.35
Parent bin: RNA > regulation of transcription
